One subsystem of EMBL GEMs Paraburkholderia kururiensis subsp thiooxydans NBRC 107107, a genome-scale metabolic model of Paraburkholderia kururiensis subsp thiooxydans NBRC 107107: 17 reactions and 10 genes.
The model file names no subsystems; reactions are grouped by the subsystem or pathway that their identifiers have in BiGG, VMH, KEGG or MetaCyc, so a group may be only a fragment of its pathway.

- L-Lysine + O2 => CO2 + H+ + H2O + 5-Aminopentanamide in the cytosol. Lysine oxygenase (EC 1.13.12.2), no gene assigned.
- H2O + 5-Aminopentanamide => 5-Aminopentanoate + Ammonia in the cytosol. APENTAMAH (EC 3.5.1.30), encoded by WP_042303741.1.
- 2-Oxoglutarate + 5-Aminopentanoate <=> L-Glutamate + 5-Oxopentanoate in the cytosol. 5-aminopentanoate:2-oxoglutarate aminotransferase (EC 2.6.1.48), no gene assigned.
- L-Glutamate + 2 Oxoadipate <=> 2-Oxoglutarate + L 2 Aminoadipate in the cytosol. 2 aminoadipate transaminase (EC 2.6.1.39), no gene assigned.
- 2-Oxoglutarate + D-Lysine <=> D-Glutamate + 6-Amino-2-oxohexanoate in the cytosol. D Lysine2 oxoglutarate aminotransferase, encoded by WP_042300755.1.
- 6-Amino-2-oxohexanoate <=> H2O + Delta1-Piperideine-2-carboxylate in the cytosol. PPD2CSPp spontaneous cyclization reaction, no gene assigned.
- H+ + NADPH + Delta1-Piperideine-2-carboxylate => NADP+ + L-Pipecolate in the cytosol. L PipecolateNADP 2 oxidoreductase (EC 1.5.1.21), no gene assigned.
- O2 + L-Pipecolate => H+ + Hydrogen peroxide + 2,3,4,5-Tetrahydropyridine-2-carboxylate in the cytosol. L Pipecolateoxygen 1 6 oxidoreductase (EC 1.5.3.7), encoded by WP_042303181.1.
- H+ + H2O + 2,3,4,5-Tetrahydropyridine-2-carboxylate <=> L 2 Aminoadipate 6 semialdehyde in the cytosol. AAPSAS (EC 1.2.1.31, 1.4.1.18), no gene assigned.
- H2O + NAD+ + L 2 Aminoadipate 6 semialdehyde => 2 H+ + NADH + L 2 Aminoadipate in the cytosol. L-aminoadipate-semialdehyde dehydrogenase (NADH) (EC 1.2.1.31), encoded by WP_042301327.1.
- Pyruvate + D-Lysine <=> D-Alanine + 6-Amino-2-oxohexanoate in the cytosol. D Lysinepyruvate aminotransferase, encoded by WP_042300755.1.
- H2O + NAD+ + 5-Oxopentanoate => 2 H+ + NADH + Glutarate in the cytosol. Glutarate-semialdehyde:NAD+ oxidoreductase (EC 1.2.1.20), encoded by cspD [WP_017776809_1] or WP_042303427.1.
- ATP + CoA + Glutarate => ADP + Phosphate + Glutaryl-CoA in the cytosol. Glutaryl-CoA synthetase (EC 6.2.1.6), encoded by WP_042303375.1.
- FAD + H+ + Glutaryl-CoA => Crotonoyl-CoA + CO2 + FADH2 in the cytosol. Glutaryl-CoA dehydrogenase (citosol) (EC 1.3.99.7), encoded by WP_042299636.1.
- L-Lysine <=> D-Lysine in the cytosol. Lysine racemase (EC 5.1.1.9), no gene assigned.
- H+ + 2 Oxoadipate + Lipoamide => CO2 + S-Glutaryldihydrolipoamide in the cytosol. 2 Oxoadipatelipoamde 2 oxidoreductase decarboxylating and acceptor succinylating (EC 1.2.4.2), encoded by WP_042299152.1.
- CoA + S-Glutaryldihydrolipoamide => Dihydrolipoamide + Glutaryl-CoA in the cytosol. Glutaryl CoAdihydrolipoamide S succinyltransferase (EC 2.3.1.61), encoded by WP_042299153.1.

Genes: WP_042301327.1, WP_042303741.1, WP_042300755.1, WP_042303375.1, WP_042299153.1, WP_042299636.1, WP_042303181.1, WP_042299152.1, cspD, WP_042303427.1

Subsystem: Lysine metabolism